# SNARE interactions in vesicular transport - Gloeophyllum trabeum
KEGG pathway gtr04130
Organism: Gloeophyllum trabeum (Eukaryotes > Fungi > Basidiomycetes > Agaricomycetes)
Genes are placed on KEGG's reference pathway by orthology. The organism may not use every step.
Class: Genetic Information Processing > Folding, sorting and degradation

Interactions and regulation (reference wiring, genes placed by orthology)
- GLOTRDRAFT_81352 [VAMP4] activates GLOTRDRAFT_136977 [STX1B_2_3]/GLOTRDRAFT_37385 [STX1B_2_3].
- GLOTRDRAFT_81352 [VAMP4] activates the complex of GLOTRDRAFT_74407 [STX16] + GLOTRDRAFT_30992 [VTI1].
- GLOTRDRAFT_140956 [YKT6] activates the complex of GLOTRDRAFT_30992 [VTI1] + GLOTRDRAFT_123164 [STX8]/GLOTRDRAFT_68683 [VAM7].
- GLOTRDRAFT_31647 [BET1] activates the complex of GLOTRDRAFT_55787 [SEC22] + GLOTRDRAFT_74524 [GOSR2] + GLOTRDRAFT_68165 [STX5].
- GLOTRDRAFT_55787 [SEC22] activates the complex of GLOTRDRAFT_80447 [SEC20] + GLOTRDRAFT_34422 [STX18].

Genes
- GLOTRDRAFT_136977: t-SNARE [K08486]
- GLOTRDRAFT_37385: syntaxin-like protein [K08486]
- GLOTRDRAFT_74407: t-SNARE [K08489]
- GLOTRDRAFT_68165: t-SNARE [K08490]
- GLOTRDRAFT_34422: hypothetical protein [K08492]
- GLOTRDRAFT_30992: vesicle transport v-snare protein vti1 [K08493]
- GLOTRDRAFT_67692: v-SNARE protein [K08495]
- GLOTRDRAFT_74524: V-snare-domain-containing protein [K08496]
- GLOTRDRAFT_80447: Sec20-domain-containing protein [K08497]
- GLOTRDRAFT_123164: hypothetical protein [K08501]
- GLOTRDRAFT_68683: syntaxin [K08502]
- GLOTRDRAFT_31647: hypothetical protein [K08504]
- GLOTRDRAFT_81352: synaptobrevin [K08513]
- GLOTRDRAFT_108230: VAMP/synaptobrevin-like protein [K08515]
- GLOTRDRAFT_140956: snare protein YKT6 [K08516]
- GLOTRDRAFT_55787: protein transport protein Sec22 [K08517]
